Organism: Phyllostachys edulis
Source: MapMan bin assignment (PLAZA 5.0)

Genes assigned to this bin (6):
PH02Gene50980, PH02Gene35765, PH02Gene32504, PH02Gene28969, PH02Gene07719, PH02Gene50933

MapMan bin: Cellular respiration > pyruvate oxidation > mitochondrial pyruvate dehydrogenase complex > regulation > pyruvate dehydrogenase kinase
Identifier: 2.2.1.4.1
Parent bin: Cellular respiration > pyruvate oxidation > mitochondrial pyruvate dehydrogenase complex > regulation
